UDP-alpha-D-glucuronate biosynthesis in Actinacidiphila guanduensis

Class: Nucleotide-sugar biosynthesis. Proteins placed by automatic annotation (unreviewed entries).

Sub-pathway: UDP-alpha-D-glucuronate from UDP-alpha-D-glucose
Step 1 of 1: UDP-glucose 6-dehydrogenase (EC 1.1.1.22). Genes: SAMN05216259_10629 (A0A1H0ETV2)
  UDP-alpha-D-glucose + 2 NAD(+) + H2O = UDP-alpha-D-glucuronate + 2 NADH + 3 H(+) [RHEA:23596]
